Pathway: Fructose and mannose metabolism - Aquirhabdus parva
KEGG pathway mbah00051
Organism: Aquirhabdus parva (Prokaryotes > Bacteria > other Gammaproteobacteria > Aquirhabdus)
Derived from the reference map by orthology, which does not show that the pathway is active here.
Class: Metabolism > Carbohydrate metabolism

GDP-Man biosynthesis, Fru-6P => GDP-Man (module M01000, complete in this genome):
1. D-Fructose 6-phosphate <=> D-Mannose 6-phosphate. D-Mannose 6-phosphate <=> D-Fructose 6-phosphate (R00772, EC 5.3.1.8). Catalysed by mannose-1-phosphate guanylyltransferase / mannose-6-phosphate isomerase: HYN46_03230.
2. D-Mannose 6-phosphate <=> D-Mannose 1-phosphate (R01818, EC 5.4.2.8). Catalysed by phosphomannomutase: HYN46_16305; phosphomannomutase / phosphoglucomutase: HYN46_10315.
3. D-Mannose 1-phosphate => GDP-mannose. GTP + D-Mannose 1-phosphate <=> Diphosphate + GDP-mannose (R00885, EC 2.7.7.13). Catalysed by mannose-1-phosphate guanylyltransferase / mannose-6-phosphate isomerase: HYN46_03230.

GDP-6-deoxy-Tal biosynthesis, GDP-Man => GDP-6-deoxy-Tal (module M01019, complete in this genome):
1. GDP-mannose => GDP-4-dehydro-6-deoxy-D-mannose. GDP-mannose <=> GDP-4-dehydro-6-deoxy-D-mannose + H2O (R00888, EC 4.2.1.47). Catalysed by GDPmannose 4,6-dehydratase: gmd (HYN46_03265).
2. GDP-4-dehydro-6-deoxy-D-mannose => GDP-6-deoxy-D-talose. GDP-6-deoxy-D-talose + NAD+ <=> GDP-4-dehydro-6-deoxy-D-mannose + NADH + H+ (R03396, EC 1.1.1.135). Catalysed by GDP-6-deoxy-D-talose 4-dehydrogenase: HYN46_03275. Alternatively: GDP-6-deoxy-D-talose + NADP+ <=> GDP-4-dehydro-6-deoxy-D-mannose + NADPH + H+ (R03398, EC 1.1.1.135). Catalysed by GDP-6-deoxy-D-talose 4-dehydrogenase: HYN46_03275.

Further reactions:
- D-Fructose 1,6-bisphosphate => D-Fructose 6-phosphate. D-Fructose 1,6-bisphosphate + H2O <=> D-Fructose 6-phosphate + Orthophosphate (R00762, EC 3.1.3.11). Catalysed by fructose-1,6-bisphosphatase I: HYN46_07895.
- D-Fructose 1,6-bisphosphate <=> D-Glyceraldehyde 3-phosphate. D-Fructose 1,6-bisphosphate <=> Glycerone phosphate + D-Glyceraldehyde 3-phosphate (R01068, EC 4.1.2.13). Catalysed by fructose-bisphosphate aldolase, class II: HYN46_05775.
- D-Glyceraldehyde 3-phosphate <=> Glycerone phosphate (R01015, EC 5.3.1.1). Catalysed by triosephosphate isomerase (TIM): HYN46_16750.
- D-Fructose 1-phosphate <=> Glycerone phosphate + D-Glyceraldehyde (R02568, EC 4.1.2.13). Catalysed by fructose-bisphosphate aldolase, class II: HYN46_05775.

Modules complete in this genome:
- GDP-Man biosynthesis, Fru-6P => GDP-Man (M01000)
- GDP-6-deoxy-Tal biosynthesis, GDP-Man => GDP-6-deoxy-Tal (M01019)
